Cell cycle organisation > cytokinesis > cell-plate formation > cell plate maturation factor (AIR9)
Olea europaea, MapMan bin assignment (PLAZA 5.0)

Identifier: 13.4.2.5
Parent bin: Cell cycle organisation > cytokinesis > cell-plate formation

Genes assigned to this bin (1):
- Oeu040089.1
